EMBL GEMs Acidovorax soli DSM 25157: Histidine metabolism
Organism: Acidovorax soli DSM 25157
11 reactions and 14 genes.
The model file names no subsystems; reactions are grouped by the subsystem or pathway that their identifiers have in BiGG, VMH, KEGG or MetaCyc, so a group may be only a fragment of its pathway.

1. N-Formyl-L-glutamate amidohydrolase, EC 3.5.1.68
   H2O + N-Formyl-L-glutamate => Formate + L-Glutamate + 2 H+  (cytosol)
   Genes: BLW02_RS15810

2. Histidinol-phosphate transaminase, EC 2.6.1.9
   L-Glutamate + 3-(Imidazol-4-yl)-2-oxopropyl phosphate => 2-Oxoglutarate + L-Histidinol phosphate  (cytosol)
   Genes: hisC

3. Histidinol-phosphatase, EC 3.1.3.15
   H2O + L-Histidinol phosphate => L-Histidinol + Phosphate  (cytosol)
   Genes: gmhB or BLW02_RS11675

4. Histidinol dehydrogenase, EC 1.1.1.23
   H2O + L-Histidinol + 2 Nicotinamide adenine dinucleotide => 3 H+ + L-Histidine + 2 Nicotinamide adenine dinucleotide - reduced  (cytosol)
   Genes: hisD

5. Phosphoribosylpyrophosphate synthetase, EC 2.7.6.1
   ATP + Alpha-D-Ribose 5-phosphate <=> AMP + H+ + 5-Phospho-alpha-D-ribose 1-diphosphate  (cytosol)
   Genes: BLW02_RS12660 or BLW02_RS12135

6. ATP phosphoribosyltransferase, EC 2.4.2.17
   ATP + 5-Phospho-alpha-D-ribose 1-diphosphate => Diphosphate + 1-(5-Phosphoribosyl)-ATP  (cytosol)
   Genes: hisG

7. Phosphoribosyl-ATP pyrophosphatase, EC 3.6.1.31
   H2O + 1-(5-Phosphoribosyl)-ATP => H+ + Diphosphate + 1-(5-Phosphoribosyl)-AMP  (cytosol)
   Genes: BLW02_RS15145

8. Phosphoribosyl-AMP cyclohydrolase, EC 3.5.4.19
   H2O + 1-(5-Phosphoribosyl)-AMP => 1-(5-Phosphoribosyl)-5-[(5-phosphoribosylamino)methylideneamino]imidazole-4-carboxamide  (cytosol)
   Genes: WP_092699919.1

9. 1-(5-phosphoribosyl)-5-[(5-phosphoribosylamino)methylideneamino)imidazole-4-carboxamide isomerase, EC 5.3.1.16
   1-(5-Phosphoribosyl)-5-[(5-phosphoribosylamino)methylideneamino]imidazole-4-carboxamide <=> 5-[(5-phospho-1-deoxyribulos-1-ylamino)methylideneamino]-1-(5-phosphoribosyl)imidazole-4-carboxamide  (cytosol)
   Genes: hisA

10. Imidazole-glycerol-3-phosphate synthase, EC 4.1.3.-
   L-Glutamine + 5-[(5-phospho-1-deoxyribulos-1-ylamino)methylideneamino]-1-(5-phosphoribosyl)imidazole-4-carboxamide => 5-Amino-1-(5-Phospho-D-ribosyl)imidazole-4-carboxamide + D-erythro-1-(Imidazol-4-yl)glycerol 3-phosphate + L-Glutamate + H+  (cytosol)
   Genes: hisF and hisH

11. Imidazoleglycerol-phosphate dehydratase, EC 4.2.1.19
   D-erythro-1-(Imidazol-4-yl)glycerol 3-phosphate => H2O + 3-(Imidazol-4-yl)-2-oxopropyl phosphate  (cytosol)
   Genes: hisB